Organism: Rodentibacter trehalosifermentans. Proteins placed by automatic annotation (unreviewed entries).

Sub-pathway: ppGpp from GDP
Step 1 of 1: guanosine-3',5'-bis(diphosphate) 3'-diphosphatase (EC 3.1.7.2). Genes: BKK52_06810 (A0A1V3J0E0)
  guanosine 3',5'-bis(diphosphate) + H2O = GDP + diphosphate + H(+) [RHEA:14253]

Pathway: ppGpp biosynthesis (purine metabolism) in Rodentibacter trehalosifermentans.
